A KEGG organism pathway
Organism: Anaerococcus vaginalis (Prokaryotes > Bacteria > other Bacillota > Anaerococcus)
Genes are placed on KEGG's reference pathway by orthology. The organism may not use every step.

Genes:
I6H45_04905: serine acetyltransferase [K00640; EC 2.3.1.30]
I6H45_08155: serine acetyltransferase [K00640; EC 2.3.1.30]

Name of this pathway: Exopolysaccharide biosynthesis - Anaerococcus vaginalis
KEGG pathway avg00543
Class: Metabolism > Glycan biosynthesis and metabolism

Extracellular polysaccharides or exopolysaccharides (EPS) are diverse macromolecules synthesized by microorganisms and secreted into the surrounding environment. Major parts of biofilms for bacterial communities are formed by exopolysaccharides, such as colonic acid, alginate, Psl polysaccharide, poly-N-acetyl-glucosamine and vibrio polysaccharide. Other examples of EPSs include amylovoran and stewartan in plant-pathogenic bacteria, as well as industrially used xanthan.
